Organism: Scardovia inopinata F0304. Proteins placed by automatic annotation (unreviewed entries).

Sub-pathway: (S)-lactate from pyruvate
Step 1 of 1: L-lactate dehydrogenase (EC 1.1.1.27). Genes: ldh (HMPREF9020_01414, W5IH74)
  (S)-lactate + NAD(+) = pyruvate + NADH + H(+) [RHEA:23444]

Pathway: pyruvate fermentation to lactate (fermentation) in Scardovia inopinata F0304.
